A KEGG organism pathway
Organism: Sulfurihydrogenibium azorense (Prokaryotes > Bacteria > Aquificota > Sulfurihydrogenibium)
Genes are placed on KEGG's reference pathway by orthology. The organism may not use every step.

## Reaction sequence 1 (genes listed for only part of it)
1) L-Glutamate => L-Glutamyl-tRNA(Glu). Reaction R05578. No gene is listed for this step.
2) L-Glutamyl-tRNA(Glu) => (S)-4-Amino-5-oxopentanoate. L-Glutamyl-tRNA(Glu) + NADPH + H+ <=> (S)-4-Amino-5-oxopentanoate + tRNA(Glu) + NADP+ (R04109, EC 1.2.1.70). Catalysed by glutamyl-tRNA reductase: hemA (SULAZ_0989).
3) (S)-4-Amino-5-oxopentanoate => 5-Aminolevulinate. 5-Aminolevulinate <=> (S)-4-Amino-5-oxopentanoate (R02272, EC 5.4.3.8). Catalysed by glutamate-1-semialdehyde 2,1-aminomutase: hemL (SULAZ_0948).
4) 5-Aminolevulinate => Porphobilinogen. 2 5-Aminolevulinate <=> Porphobilinogen + 2 H2O (R00036, EC 4.2.1.24). Catalysed by porphobilinogen synthase: hemB (SULAZ_1166).
5) Porphobilinogen => Hydroxymethylbilane. 4 Porphobilinogen + H2O <=> Hydroxymethylbilane + 4 Ammonia (R00084, EC 2.5.1.61). Catalysed by hydroxymethylbilane synthase: hemC (SULAZ_0549).
6) Hydroxymethylbilane => Uroporphyrinogen III. Hydroxymethylbilane <=> Uroporphyrinogen III + H2O (R03165, EC 4.2.1.75). Catalysed by uroporphyrinogen-III synthase: hemD (SULAZ_0252).
7) Uroporphyrinogen III => Coproporphyrinogen III. Uroporphyrinogen III <=> Coproporphyrinogen III + 4 CO2 (R03197, EC 4.1.1.37). Catalysed by uroporphyrinogen decarboxylase: hemE (SULAZ_1533).
8) Coproporphyrinogen III => Protoporphyrinogen IX. Coproporphyrinogen III + 2 S-Adenosyl-L-methionine <=> Protoporphyrinogen IX + 2 CO2 + 2 L-Methionine + 2 5'-Deoxyadenosine (R06895, EC 1.3.98.3). Catalysed by oxygen-independent coproporphyrinogen III oxidase: hemN (SULAZ_0603).
9) Protoporphyrinogen IX => Protoporphyrin. Protoporphyrinogen IX + 3 Acceptor <=> Protoporphyrin + 3 Reduced acceptor (R12605, EC 1.3.99.-). Catalysed by protoporphyrinogen IX oxidase: SULAZ_0273, SULAZ_0845.
10) Protoporphyrin => Heme. Protoporphyrin + Fe2+ <=> Heme + 2 H+ (R00310, EC 4.98.1.1). Catalysed by protoporphyrin/coproporphyrin ferrochelatase: hemH (SULAZ_0626).

## Further reactions
  Cob(II)yrinate a,c diamide => Adenosyl cobyrinate a,c diamide. 2 ATP + 2 Cob(II)yrinate a,c diamide + [Reduced NADPH---hemoprotein reductase] <=> 2 Triphosphate + 2 Adenosyl cobyrinate a,c diamide + [Oxidized NADPH---hemoprotein reductase] (R12184, EC 2.5.1.17). Catalysed by cob(I)alamin adenosyltransferase: SULAZ_0113.
  Coproporphyrin III => Fe-coproporphyrin III. Fe-coproporphyrin III + 2 H+ <=> Coproporphyrin III + Fe2+ (R11329, EC 4.99.1.9). Catalysed by protoporphyrin/coproporphyrin ferrochelatase: hemH.
  Cob(I)yrinate a,c diamide => Adenosyl cobyrinate a,c diamide. Cob(I)yrinate a,c diamide + ATP <=> Adenosyl cobyrinate a,c diamide + Triphosphate (R05220, EC 2.5.1.17). Catalysed by cob(I)alamin adenosyltransferase: SULAZ_0113.
  Uroporphyrinogen I => Coproporphyrinogen I. Uroporphyrinogen I <=> Coproporphyrinogen I + 4 CO2 (R04972, EC 4.1.1.37). Catalysed by uroporphyrinogen decarboxylase: hemE.
  Fe2+ => Fe3+. Oxygen + 4 Fe2+ + 4 H+ <=> 4 Fe3+ + 2 H2O (R00078, EC 1.16.3.1). Catalysed by bacterioferritin: SULAZ_1644.
  Cob(I)alamin => Cobamide coenzyme. ATP + Cob(I)alamin <=> Triphosphate + Cobamide coenzyme (R01492, EC 2.5.1.17). Catalysed by cob(I)alamin adenosyltransferase: SULAZ_0113.
  Cobinamide => Adenosyl cobinamide. ATP + Cobinamide <=> Triphosphate + Adenosyl cobinamide (R07268, EC 2.5.1.17). Catalysed by cob(I)alamin adenosyltransferase: SULAZ_0113.

Name of this pathway: Porphyrin metabolism - Sulfurihydrogenibium azorense
KEGG pathway saf00860
Class: Metabolism > Metabolism of cofactors and vitamins
